L-proline degradation into L-glutamate in Penicillium italicum

Class: Amino-acid degradation. Proteins placed by automatic annotation (unreviewed entries).

Sub-pathway: L-glutamate from L-proline
Step 2 of 2: L-glutamate gamma-semialdehyde dehydrogenase (EC 1.2.1.88). Genes: PITC_096330 (A0A0A2KNC3), PITC_088130 (A0A0A2L973)
  L-glutamate 5-semialdehyde + NAD(+) + H2O = L-glutamate + NADH + 2 H(+) [RHEA:30235]
